Organism: Flavisolibacter ginsengisoli DSM 18119. Proteins placed by automatic annotation (unreviewed entries).

Sub-pathway: heme O from protoheme
Step 1 of 1: heme o synthase (EC 2.5.1.141). Genes: ctaB (SAMN02745131_01644, A0A1M4Y946)
  heme b + (2E,6E)-farnesyl diphosphate + H2O = Fe(II)-heme o + diphosphate [RHEA:28070]

Pathway: heme O biosynthesis (porphyrin-containing compound metabolism) in Flavisolibacter ginsengisoli DSM 18119.
